Organism: Georhizobium profundi. Proteins placed by automatic annotation (unreviewed entries).

Sub-pathway: 5-aminolevulinate from glycine
Step 1 of 1: 5-aminolevulinate synthase (EC 2.3.1.37). Genes: hemA (D5400_04940, A0A3Q8XME7), hemA (D5400_04985, A0A3Q8XRH4)
  succinyl-CoA + glycine + H(+) = 5-aminolevulinate + CO2 + CoA [RHEA:12921]

Sub-pathway: coproporphyrinogen-III from 5-aminolevulinate
Step 1 of 4: porphobilinogen synthase (EC 4.2.1.24). Genes: hemB (D5400_15045, A0A3S9B659)
  2 5-aminolevulinate = porphobilinogen + 2 H2O + H(+) [RHEA:24064]
Step 2 of 4: hydroxymethylbilane synthase (EC 2.5.1.61). Genes: hemC (D5400_02950, A0A3Q8XN81)
  4 porphobilinogen + H2O = hydroxymethylbilane + 4 NH4(+) [RHEA:13185]
Step 3 of 4: uroporphyrinogen-III synthase (EC 4.2.1.75). Genes: D5400_02955 (A0A3S9B094)
  hydroxymethylbilane = uroporphyrinogen III + H2O [RHEA:18965]
Step 4 of 4: uroporphyrinogen decarboxylase (EC 4.1.1.37). Genes: hemE (D5400_02615, A0A3S9B039)
  uroporphyrinogen III + 4 H(+) = coproporphyrinogen III + 4 CO2 [RHEA:19865]

Sub-pathway: protoporphyrinogen-IX from coproporphyrinogen-III (O2 route)
Step 1 of 1: coproporphyrinogen oxidase (EC 1.3.3.3). Genes: hemF (D5400_07610, A0A3S9B2J9)
  coproporphyrinogen III + O2 + 2 H(+) = protoporphyrinogen IX + 2 CO2 + 2 H2O [RHEA:18257]

Sub-pathway: protoporphyrin-IX from protoporphyrinogen-IX
Step 1 of 1. Genes: hemJ (D5400_02620, A0A3Q8XNV0), D5400_06730 (A0A3Q8XP19)
  protoporphyrinogen IX + 3 A = protoporphyrin IX + 3 AH2 [RHEA:62000]

Pathway: protoporphyrin-IX biosynthesis (porphyrin-containing compound metabolism) in Georhizobium profundi.
